# RNA processing > organelle machinery > pre-mRNA splicing > mitochondrial RNA splicing > splicing factor (MTL1)

Organism: Triticum turgidum
Source: MapMan bin assignment (PLAZA 5.0)

Genes assigned to this bin (2):
- TRITD2Av1G051590
- TRITD2Bv1G063270

Identifier: 16.11.4.2.5
Parent bin: RNA processing > organelle machinery > pre-mRNA splicing > mitochondrial RNA splicing
